Glyoxylate and dicarboxylate metabolism - Alteromonas marina
KEGG pathway amab00630
Organism: Alteromonas marina (Prokaryotes > Bacteria > other Gammaproteobacteria > Alteromonas)
Derived from the reference map by orthology, which does not show that the pathway is active here.
Only part of this genome's gene assignments is listed here.
Class: Metabolism > Carbohydrate metabolism

Glyoxylate cycle (module M00012, complete in this genome):
Step 1: Acetyl-CoA + Oxaloacetate <=> Citrate. Citrate + CoA <=> Acetyl-CoA + H2O + Oxaloacetate (R00351, EC 2.3.3.1, 2.3.3.5). Catalysed by citrate synthase: ACI7YQ_09230; 2-methylcitrate synthase: prpC (ACI7YQ_15025).
Step 2: Citrate <=> cis-Aconitate. Citrate <=> cis-Aconitate + H2O (R01325, EC 4.2.1.3). Catalysed by aconitate hydratase 2 / 2-methylisocitrate dehydratase: ACI7YQ_03255, acnB (ACI7YQ_03285); aconitate hydratase A / 2-methylisocitrate dehydratase: acnA (ACI7YQ_01630).
Step 3: cis-Aconitate <=> Isocitrate. Isocitrate <=> cis-Aconitate + H2O (R01900, EC 4.2.1.3). Catalysed by aconitate hydratase 2 / 2-methylisocitrate dehydratase: ACI7YQ_03255, acnB; aconitate hydratase A / 2-methylisocitrate dehydratase: acnA.
Step 4: Isocitrate => Glyoxylate. Isocitrate <=> Succinate + Glyoxylate (R00479, EC 4.1.3.1). Catalysed by isocitrate/methylisocitrate lyase: ACI7YQ_13330.
Step 5: Acetyl-CoA + Glyoxylate <=> (S)-Malate. (S)-Malate + CoA <=> Acetyl-CoA + H2O + Glyoxylate (R00472, EC 2.3.3.9). Catalysed by malate synthase: ACI7YQ_13340.
Step 6: (S)-Malate <=> Oxaloacetate. (S)-Malate + NAD+ <=> Oxaloacetate + NADH + H+ (R00342, EC 1.1.1.37). Catalysed by malate dehydrogenase: mdh (ACI7YQ_16385).

Photorespiration (module M00532, partly present):
Step 1: D-Ribulose 1,5-bisphosphate => 2-Phosphoglycolate + 3-Phospho-D-glycerate. Reaction R03140.
Step 2: 2-Phosphoglycolate => Glycolate. 2-Phosphoglycolate + H2O <=> Glycolate + Orthophosphate (R01334, EC 3.1.3.18). Catalysed by phosphoglycolate phosphatase: ACI7YQ_08055, ACI7YQ_10385.
Step 3: Glycolate + Oxygen <=> Glyoxylate + Hydrogen peroxide. Reaction R00475.
Step 4: Hydrogen peroxide => Oxygen. 2 Hydrogen peroxide <=> Oxygen + 2 H2O (R00009, EC 1.11.1.6). Catalysed by catalase: ACI7YQ_11705.
Step 5: From the product of step 3: Glyoxylate + L-Glutamate => 2-Oxoglutarate + Glycine. Glycine + 2-Oxoglutarate <=> Glyoxylate + L-Glutamate (R00372, EC 2.6.1.44). Catalysed by alanine-glyoxylate transaminase / serine-glyoxylate transaminase / serine-pyruvate transaminase: ACI7YQ_09630.
Alternative to step 5: Glyoxylate => Glycine. L-Alanine + Glyoxylate <=> Pyruvate + Glycine (R00369, EC 2.6.1.44). Catalysed by alanine-glyoxylate transaminase / serine-glyoxylate transaminase / serine-pyruvate transaminase: ACI7YQ_09630.
Step 6: Glycine => L-Serine. 5,10-Methylenetetrahydrofolate + Glycine + H2O <=> Tetrahydrofolate + L-Serine (R00945, EC 2.1.2.1). Catalysed by glycine hydroxymethyltransferase: glyA (ACI7YQ_12685).
Step 7: L-Serine + Glyoxylate <=> Hydroxypyruvate + Glycine (R00588, EC 2.6.1.45). Catalysed by alanine-glyoxylate transaminase / serine-glyoxylate transaminase / serine-pyruvate transaminase: ACI7YQ_09630.
Step 8: Hydroxypyruvate => D-Glycerate. D-Glycerate + NAD+ <=> Hydroxypyruvate + NADH + H+ (R01388, EC 1.1.1.29). Catalysed by glycerate dehydrogenase: ACI7YQ_19120.
Step 9: D-Glycerate => 3-Phospho-D-glycerate. ATP + D-Glycerate <=> ADP + 3-Phospho-D-glycerate (R01514, EC 2.7.1.31). Catalysed by D-glycerate 3-kinase: ACI7YQ_10365.
Step 10: From the product of step 7: Glycine => Ammonia. Glycine + Tetrahydrofolate + NAD+ <=> 5,10-Methylenetetrahydrofolate + Ammonia + CO2 + NADH + H+ (R01221, EC 1.4.1.27). Catalysed by glycine cleavage system P protein (glycine dehydrogenase): gcvP (ACI7YQ_14220); dihydrolipoyl dehydrogenase: lpdA (ACI7YQ_14390); glycine cleavage system T protein (aminomethyltransferase): gcvT (ACI7YQ_14230); glycine cleavage system H protein: gcvH (ACI7YQ_14225).

Further reactions:
Acetyl-CoA => Acetoacetyl-CoA. 2 Acetyl-CoA <=> CoA + Acetoacetyl-CoA (R00238, EC 2.3.1.9). Catalysed by acetyl-CoA C-acetyltransferase: ACI7YQ_07805.
Glycolate <=> Glyoxylate. Glycolate + NAD+ <=> Glyoxylate + NADH + H+ (R00717, EC 1.1.1.29). Catalysed by glycerate dehydrogenase: ACI7YQ_19120.
L-Glutamate => L-Glutamine. ATP + L-Glutamate + Ammonia <=> ADP + Orthophosphate + L-Glutamine (R00253, EC 6.3.1.2). Catalysed by glutamine synthetase: glnA (ACI7YQ_15310).
Hydroxypyruvate <=> 2-Hydroxy-3-oxopropanoate (R01394, EC 5.3.1.22). Catalysed by hydroxypyruvate isomerase: ACI7YQ_01555.
D-Glycerate => 2-Phospho-D-glycerate. D-Glycerate + ATP <=> 2-Phospho-D-glycerate + ADP (R08572, EC 2.7.1.165). Catalysed by glycerate 2-kinase: ACI7YQ_15050.
Acetate => Acetyl-CoA. ATP + Acetate + CoA <=> AMP + Diphosphate + Acetyl-CoA (R00235, EC 6.2.1.1). Catalysed by acetyl-CoA synthetase: acs (ACI7YQ_16505).
4-Hydroxy-2-oxoglutarate <=> Pyruvate + Glyoxylate (R00470, EC 4.1.3.42). Catalysed by 2-dehydro-3-deoxyphosphogluconate aldolase / (4S)-4-hydroxy-2-oxoglutarate aldolase: ACI7YQ_11545.
N-Formylderivatives => Formate. 10-Formyltetrahydrofolate + H2O <=> Formate + Tetrahydrofolate (R00944, EC 3.5.1.10). Catalysed by formyltetrahydrofolate deformylase: purU (ACI7YQ_01750).

Modules complete in this genome:
Glyoxylate cycle (M00012)
Glycine cleavage system (M00621)
